1,4-dihydroxy-2-naphthoate biosynthesis in Trabulsiella odontotermitis

Class: Quinol/quinone metabolism. Proteins placed by automatic annotation (unreviewed entries).

Sub-pathway: 1,4-dihydroxy-2-naphthoate from chorismate
Step 1 of 7: isochorismate synthase (EC 5.4.4.2). Genes: menF (GM31_00145, A0A0L0GUZ9)
  chorismate = isochorismate [RHEA:18985]
Step 2 of 7: 2-succinyl-5-enolpyruvyl-6-hydroxy-3-cyclohexene-1-carboxylic-acid synthase (EC 2.2.1.9). Genes: menD (GM31_00150, A0A0L0GTS8)
  isochorismate + 2-oxoglutarate + H(+) = 5-enolpyruvoyl-6-hydroxy-2-succinyl-cyclohex-3-ene-1-carboxylate + CO2 [RHEA:25593]
Step 3 of 7: 2-succinyl-6-hydroxy-2,4-cyclohexadiene-1-carboxylate synthase (EC 4.2.99.20). Genes: menH (GM31_00155, A0A0L0GT79)
  5-enolpyruvoyl-6-hydroxy-2-succinyl-cyclohex-3-ene-1-carboxylate = (1R,6R)-6-hydroxy-2-succinyl-cyclohexa-2,4-diene-1-carboxylate + pyruvate [RHEA:25597]
Step 6 of 7: 1,4-dihydroxy-2-naphthoyl-CoA synthase (EC 4.1.3.36). Genes: menB (GM31_00160, A0A0L0GU03)
  2-succinylbenzoyl-CoA + H(+) = 1,4-dihydroxy-2-naphthoyl-CoA + H2O [RHEA:26562]
Step 7 of 7: 1,4-dihydroxy-2-naphthoyl-CoA hydrolase (EC 3.1.2.28). Genes: menI (GM31_04360, A0A0L0H204)
  1,4-dihydroxy-2-naphthoyl-CoA + H2O = 1,4-dihydroxy-2-naphthoate + CoA + H(+) [RHEA:26309]
